MapMan bin: Protein biosynthesis > organelle machinery > plastidial ribosome > large ribosomal subunit proteome > component psPSRP5
Species: Avicennia marina
Database: MapMan bin assignment (PLAZA 5.0)
Identifier: 17.7.2.1.32
Parent bin: Protein biosynthesis > organelle machinery > plastidial ribosome > large ribosomal subunit proteome

Genes assigned to this bin (1):
- MSTRG.6293
